L-valine biosynthesis in Bifidobacterium margollesii

Class: Amino-acid biosynthesis. Proteins placed by automatic annotation (unreviewed entries).

Sub-pathway: L-valine from pyruvate
Step 1 of 4: acetolactate synthase (EC 2.2.1.6). Genes: Uis1B_0734 (A0A2N5JB04), Uis1B_0733 (A0A2N5JB10)
  2 pyruvate + H(+) = (2S)-2-acetolactate + CO2 [RHEA:25249]
Step 2 of 4: ketol-acid reductoisomerase (NADP(+)) (EC 1.1.1.86); ketol-acid reductoisomerase [NAD(P)(+)] (EC 1.1.1.383). Genes: ilvC (Uis1B_0405, A0A2N5JCC7), ilvC (Uis1B_0403, A0A2N5JCC8)
  (2R)-2,3-dihydroxy-3-methylbutanoate + NADP(+) = (2S)-2-acetolactate + NADPH + H(+) [RHEA:22068]
  (2R,3R)-2,3-dihydroxy-3-methylpentanoate + NADP(+) = (S)-2-ethyl-2-hydroxy-3-oxobutanoate + NADPH + H(+) [RHEA:13493]
Step 3 of 4: dihydroxy-acid dehydratase (EC 4.2.1.9). Genes: ilvD (Uis1B_2118, A0A2N5J748)
  (2R,3R)-2,3-dihydroxy-3-methylpentanoate = (S)-3-methyl-2-oxopentanoate + H2O [RHEA:27694]
  (2R)-2,3-dihydroxy-3-methylbutanoate = 3-methyl-2-oxobutanoate + H2O [RHEA:24809]
Step 4 of 4: branched-chain-amino-acid transaminase (EC 2.6.1.42). Genes: Uis1B_1895 (A0A2N5J7P6)
  L-leucine + 2-oxoglutarate = 4-methyl-2-oxopentanoate + L-glutamate [RHEA:18321]
  L-valine + 2-oxoglutarate = 3-methyl-2-oxobutanoate + L-glutamate [RHEA:24813]
  L-isoleucine + 2-oxoglutarate = (S)-3-methyl-2-oxopentanoate + L-glutamate [RHEA:24801]
